Protein biosynthesis > mRNA quality control > Exon Junction complex (EJC) > core components
Helianthus annuus, MapMan bin assignment (PLAZA 5.0)

Identifier: 17.3.1.1
Parent bin: Protein biosynthesis > mRNA quality control > Exon Junction complex (EJC)
Child terms with annotated genes: Protein biosynthesis > mRNA quality control > Exon Junction complex (EJC) > core components > helicase component eIF4A3 (1); Protein biosynthesis > mRNA quality control > Exon Junction complex (EJC) > core components > component Magoh (2); Protein biosynthesis > mRNA quality control > Exon Junction complex (EJC) > core components > component Y14 (3); Protein biosynthesis > mRNA quality control > Exon Junction complex (EJC) > core components > component CASC3 (2)

Protein biosynthesis > mRNA quality control > Exon Junction complex (EJC) > core components > helicase component eIF4A3 (1):
HanXRQChr06g0172011

Protein biosynthesis > mRNA quality control > Exon Junction complex (EJC) > core components > component Magoh (2):
- HanXRQChr09g0252831
- HanXRQChr15g0493591

Protein biosynthesis > mRNA quality control > Exon Junction complex (EJC) > core components > component Y14 (3):
HanXRQChr01g0029351, HanXRQChr11g0351591, HanXRQChr13g0401231

Protein biosynthesis > mRNA quality control > Exon Junction complex (EJC) > core components > component CASC3 (2):
- HanXRQChr10g0314941
- HanXRQChr14g0455931
